Specification of the neural plate border

Organism: Sus scrofa
Source: Reactome R-SSC-9834899; GO: neural plate pattern specification (GO:0060896)

Inferred computationally, by protein orthology, from the curated human pathway; names of forms and residue numbers follow that pathway's proteins.

Evidence (PubMed): 26952139, 30576078, 25564621, 31470291, 33364980, 19736322, 25903629, 29852131, 35760729, 26839343, 22103410, 32950922, 28621417, 23939346, 35787974, 28352644

Part of: Gastrulation

Steps (the source gives no order):

Step 1: TFAP2A binds TFAP2C
Reaction: TFAP2C + TFAP2A => TFAP2A:TFAP2C
Location: nucleoplasm
Where:
  TFAP2A:TFAP2C = complex of TFAP2C, TFAP2A
Evidence (PubMed): 2010091, 1998122, 8895516

Step 2: TFAP2A binds TFAP2B
Reaction: TFAP2B + TFAP2A => TFAP2A:TFAP2B
Location: nucleoplasm
Where:
  TFAP2A:TFAP2B = complex of TFAP2B, TFAP2A
Evidence (PubMed): 2010091, 1998122, 8895516

Members (3): TFAP2A, TFAP2B, TFAP2C